Organism: Magnetovibrio blakemorei. Proteins placed by automatic annotation (unreviewed entries).

Member: UDP-N-acetylglucosamine diphosphorylase (EC 2.7.7.23); glucosamine-1-phosphate N-acetyltransferase (EC 2.3.1.157). Genes: glmU (BEN30_17155, A0A1E5Q302)
  N-acetyl-alpha-D-glucosamine 1-phosphate + UTP + H(+) = UDP-N-acetyl-alpha-D-glucosamine + diphosphate [RHEA:13509]
  alpha-D-glucosamine 1-phosphate + acetyl-CoA = N-acetyl-alpha-D-glucosamine 1-phosphate + CoA + H(+) [RHEA:13725]
Member: UDP-3-O-(3-hydroxymyristoyl)glucosamine N-acyltransferase (EC 2.3.1.191). Genes: lpxD (BEN30_06975, A0A1E5Q973)
  a UDP-3-O-[(3R)-3-hydroxyacyl]-alpha-D-glucosamine + a (3R)-hydroxyacyl-[ACP] = a UDP-2-N,3-O-bis[(3R)-3-hydroxyacyl]-alpha-D-glucosamine + holo-[ACP] + H(+) [RHEA:53836]
Member: lipid-A-disaccharide synthase (EC 2.4.1.182). Genes: lpxB (BEN30_06955, A0A1E5Q935)
  a lipid X + a UDP-2-N,3-O-bis[(3R)-3-hydroxyacyl]-alpha-D-glucosamine = a lipid A disaccharide + UDP + H(+) [RHEA:67828]

Pathway: LPS lipid A biosynthesis (bacterial outer membrane biogenesis) in Magnetovibrio blakemorei.
